A KEGG organism pathway
Organism: Brasilonema octagenarum (Prokaryotes > Bacteria > Cyanobacteriota > Brasilonema)
Derived from the reference map by orthology, which does not show that the pathway is active here.
Only part of this genome's gene assignments is listed here.

Genes
DP113_17455: sulfurtransferase [K01011; EC 2.8.1.1, 2.8.1.2]
thiS (DP113_20490): sulfur carrier protein [K03154]
DP113_27040: molybdenum cofactor biosynthesis protein MoaE [K03635; EC 2.8.1.12]
moaC (DP113_09665): cyclic pyranopterin monophosphate synthase [K03637; EC 4.6.1.17]
DP113_07570: molybdenum cofactor biosynthesis protein [K03638; EC 2.7.7.75]
moaA (DP113_04540): GTP 3',8-cyclase [K03639; EC 4.1.99.22]

The pathway described above: Sulfur relay system - Brasilonema octagenarum
KEGG pathway box04122
Class: Genetic Information Processing > Folding, sorting and degradation

Ubiquitin and ubiquitin-like proteins (Ubls) are signalling messengers that control many cellular functions, such as cell proliferation, apoptosis, and DNA repair. It is suggested that Ub-protein modification evolved from prokaryotic sulfurtransfer systems. Molybdenum cofactor (Moco) and thiamin are sulfur-containing cofactors whose biosynthesis includes a key sulfur transfer step that uses unique sulfur carrier proteins, MoaD and ThiS. Ubiquitin, MoaD, and ThiS are all structurally related proteins whose C-termini are activated through adenylation by homologous E1-like enzymes. s2T biosynthesis may share similar chemistry with Moco and thiamin synthesis. In Saccharomyces cerevisiae, Urm1 and Uba4 function as part of a ubl protein conjugation system, though they have sequence homology to bacterial sulfur-transfer enzymes and the ability to function in sulfur transfer.
